EMBL GEMs Thermus oshimai JL 2: Pentose phosphate pathway
Organism: Thermus oshimai JL 2
9 reactions and 9 genes.
The model file names no subsystems; reactions are grouped by the subsystem or pathway that their identifiers have in BiGG, VMH, KEGG or MetaCyc, so a group may be only a fragment of its pathway.

reaction | equation | compartment | EC | gene rule | PMID
EDA: 2-dehydro-3-deoxy-phosphogluconate aldolase | 2-Dehydro-3-deoxy-D-gluconate 6-phosphate -> Glyceraldehyde 3-phosphate + Pyruvate | cytosol | 4.1.2.55 | WP_015065375.1 | -
TALA: Transaldolase | Glyceraldehyde 3-phosphate + Sedoheptulose 7-phosphate <-> D-Erythrose 4-phosphate + D-Fructose 6-phosphate | cytosol | 2.2.1.2 | WP_016329676.1 | -
FBA3: Sedoheptulose 1,7-bisphosphate D-glyceraldehyde-3-phosphate-lyase | Sedoheptulose 1,7-bisphosphate <-> Dihydroxyacetone phosphate + D-Erythrose 4-phosphate | cytosol | 4.1.2.13 | WP_016328541.1 or WP_016329942.1 | -
TKT2: Transketolase | D-Erythrose 4-phosphate + D-Xylulose 5-phosphate <-> D-Fructose 6-phosphate + Glyceraldehyde 3-phosphate | cytosol | 2.2.1.1 | WP_016329944.1 | -
TKT1: Transketolase | Alpha-D-Ribose 5-phosphate + D-Xylulose 5-phosphate <-> Glyceraldehyde 3-phosphate + Sedoheptulose 7-phosphate | cytosol | 2.2.1.1 | WP_016329944.1 | -
PFK_3: Phosphofructokinase (s7p) | ATP + Sedoheptulose 7-phosphate -> ADP + H+ + Sedoheptulose 1,7-bisphosphate | cytosol | 2.7.1.11 | WP_016330359.1 | -
SBP: Sedoheptulose-bisphosphatase | H2O + Sedoheptulose 1,7-bisphosphate -> Phosphate + Sedoheptulose 7-phosphate | cytosol | 3.1.3.37 | WP_016329851.1 | -
RPI: Ribose-5-phosphate isomerase | Alpha-D-Ribose 5-phosphate <-> D-Ribulose 5-phosphate | cytosol | 5.3.1.6 | WP_016329104.1 | -
RPE: Ribulose 5-phosphate 3-epimerase | D-Ribulose 5-phosphate <-> D-Xylulose 5-phosphate | cytosol | 5.1.3.1 | WP_016329930.1 | -